UDP-alpha-D-xylose biosynthesis in Fusarium pseudoanthophilum

Class: Nucleotide-sugar biosynthesis. Proteins placed by automatic annotation (unreviewed entries).

Sub-pathway: UDP-alpha-D-xylose from UDP-alpha-D-glucuronate
Step 1 of 1: UDP-glucuronate decarboxylase (EC 4.1.1.35). Genes: FPANT_10445 (A0A8H5KRR6)
  UDP-alpha-D-glucuronate + H(+) = UDP-alpha-D-xylose + CO2 [RHEA:23916]
